Lyases: phosphorus-oxygen lyases (EC 4.6) in the metabolic network seed_Seed208964_1 of Pseudomonas aeruginosa (strain ATCC 15692 / DSM 22644 / CIP 104116 / JCM 14847 / LMG 12228 / 1C / PRS 101 / PAO1)

- 2-Phospho-4-(cytidine 5'-diphospho)-2-C-methyl-D-erythritol CMP-lyase (cyclizing) (rxn03910): CMP + 2-C-methyl-D-erythritol 2,4-cyclic diphosphate <=> 4-CDP-2-C-methyl-D-erythritol 2-phosphate [cytoplasm]. Genes: peg.3627. EC 4.6.1.12
- ATP diphosphate-lyase (cyclizing; 3',5'-cyclic-AMP-forming) (rxn00065): ATP => diphosphate + 3',5'-cyclic AMP [cytoplasm]. Genes: peg.5206 or peg.5269 or peg.3733 or peg.3217. EC 4.6.1.1
